Gut microbiome atlas model msp_1037: Pantothenate and CoA biosynthesis
Organism: unclassified Clostridiales 2 (metagenomic species pangenome msp_1037)
14 reactions.
The model file names no subsystems; reactions are grouped by the subsystem or pathway that their identifiers have in BiGG, VMH, KEGG or MetaCyc, so a group may be only a fragment of its pathway.

reaction | equation | compartment | EC | gene rule | PMID
rxn00003: 2-Acetolactate pyruvate-lyase (carboxylating) | 2 Pyruvate + H+ → CO2 + ALCTT | cytosol | 2.2.1.6, 4.1.3.18 | - | -
rxn02186: 2,3-Dihydroxy-3-methylbutanoate:NADP+ oxidoreductase (isomerizing) | NADPH + H+ + ALCTT → NADP + 2,3-Dihydroxy-isovalerate | cytosol | 1.1.1.86 | - | -
rxn00898: 2,3-Dihydroxy-3-methylbutanoate hydro-lyase | 2,3-Dihydroxy-isovalerate → H2O + 3-Methyl-2-oxobutanoate | cytosol | 4.2.1.9 | - | -
rxn00912: 5,10-Methylenetetrahydrofolate:3-methyl-2-oxobutanoate | H2O + 3-Methyl-2-oxobutanoate + 5-10-Methylenetetrahydrofolate ⇌ Tetrahydrofolate + 2-Dehydropantoate | cytosol | 2.1.2.11 | - | -
rxn01790: (R)-Pantoate:NADP+ 2-oxidoreductase | NADPH + H+ + 2-Dehydropantoate → NADP + Pantoate | cytosol | 1.1.1.169 | - | -
rxn02128: ATP:pantothenate 4'-phosphotransferase | ATP + Pantetheine → ADP + Phosphopantetheine | cytosol | 2.7.1.33, 2.7.1.34 | - | -
rxn02175: ATP:pantetheine-4'-phosphate adenylyltransferase | ATP + Phosphopantetheine ⇌ PPi + Dephospho-CoA | cytosol | 2.7.7.3 | - | -
rxn00100: ATP:dephospho-CoA 3'-phosphotransferase | ATP + Dephospho-CoA → ADP + CoA | cytosol | 2.7.1.24 | - | -
rxn02176: Dephospho-CoA nucleotidohydrolase | H2O + Dephospho-CoA → AMP + Phosphopantetheine | cytosol | 3.6.1.9 | - | -
rxn03047: ATP:pantothenate 4'-phosphotransferase | ATP + N-Pantothenoylcysteine ⇌ ADP + (R)-4'-Phosphopantothenoyl-L-cysteine | cytosol | 2.7.1.33 | - | -
rxn02341: N-[(R)-4'-Phosphopantothenoyl]-L-cysteine carboxy-lyase | H+ + (R)-4'-Phosphopantothenoyl-L-cysteine → CO2 + Phosphopantetheine | cytosol | 4.1.1.36 | - | -
rxn06023: CoA:apo-[acyl-carrier-protein] pantetheinephosphotransferase | CoA + apo-ACP → Adenosine 3-5-bisphosphate + ACP | cytosol | 2.7.8.7 | - | -
rxn12510: ATP:pantothenate 4'-phosphotransferase | ATP + PAN → ADP + 4-phosphopantothenate | cytosol | 2.7.1.33 | - | -
rxn09177: phosphopantothenate-cysteine ligase | CTP + L-Cysteine + 4-phosphopantothenate → PPi + CMP + (R)-4'-Phosphopantothenoyl-L-cysteine | cytosol | 6.3.2.5 | - | -